Receptor: Os04g0475100
Organism: Oryza sativa Japonica Group

Ligands in cell-cell communication lists:
- Os02g0740700: listed by PlantPhoneDB; from orthologs
- Q67VB1: listed by PlantPhoneDB; from orthologs